EMBL GEMs Bacillus farraginis DSM 16013: Fatty Acid Degradation
Organism: Bacillus farraginis DSM 16013
3 reactions and 9 genes.
The model file names no subsystems; reactions are grouped by the subsystem or pathway that their identifiers have in BiGG, VMH, KEGG or MetaCyc, so a group may be only a fragment of its pathway.

reaction | equation | compartment | EC | gene rule | PMID
Acyl-CoA dehydrogenase (butanoyl-CoA) | Crotonoyl-CoA + H+ + NADH → Butanoyl-CoA + NAD+ | cytosol | 1.3.99.2 | WP_058002154.1 or WP_058002801.1 or WP_058004072.1 or WP_058006765.1 or WP_058006766.1 | -
Acyl-CoA dehydrogenase (hexanoyl-CoA) | H+ + Trans-Hex-2-enoyl-CoA + NADH → Hexanoyl-CoA (n-C6:0CoA) + NAD+ | cytosol | 1.3.1.44 | WP_058006765.1 or WP_058006766.1 | -
Fatty acid  CoA ligase  tetradecanoate | ATP + CoA + Tetradecanoate (n-C14:0) → AMP + Diphosphate + Tetradecanoyl-CoA (n-C14:0CoA) | cytosol | - | WP_058003929.1 or WP_058004373.1 or WP_058004763.1 or WP_058006607.1 | -